Organism: Bacillus thuringiensis. Proteins placed by automatic annotation (unreviewed entries).

Member: 6-carboxytetrahydropterin synthase (EC 4.1.2.50). Genes: CAB88_06325 (A0A0G3DUS5)
  7,8-dihydroneopterin 3'-triphosphate + H2O = 6-carboxy-5,6,7,8-tetrahydropterin + triphosphate + acetaldehyde + 2 H(+) [RHEA:27966]
Member: 7-carboxy-7-deazaguanine synthase (EC 4.3.99.3). Genes: queE (CAB88_06330, A0A1W6WJL2)
  6-carboxy-5,6,7,8-tetrahydropterin + H(+) = 7-carboxy-7-carbaguanine + NH4(+) [RHEA:27974]
Member: 7-cyano-7-deazaguanine synthase (EC 6.3.4.20). Genes: queC (CAB88_06320, A0A1C4BI53)
  7-carboxy-7-carbaguanine + NH4(+) + 2 ATP = 7-cyano-7-carbaguanine + 2 AMP + 2 diphosphate + 2 H(+) [RHEA:27982]

Pathway: 7-cyano-7-deazaguanine biosynthesis (purine metabolism) in Bacillus thuringiensis.
